# Klebsiella pneumoniae F17KP0012

Carbohydrate-active enzymes of this genome, by CAZy family (locus or protein name [GenBank protein]).
Taxonomy ID: 573
Lineage: cellular organisms; Bacteria; Pseudomonadati; Pseudomonadota; Gammaproteobacteria; Enterobacterales; Enterobacteriaceae; Klebsiella; complex; Klebsiella pneumoniae
Glycoside Hydrolases (GH) in 63 proteins; GlycosylTransferases (GT) in 46 proteins; Polysaccharide Lyases (PL) in 1 proteins; Carbohydrate Esterases (CE) in 5 proteins; Carbohydrate-Binding Modules (CBM) in 13 proteins

GH1 (8): HJX81_11600 [QJN70819.1]; HJX81_04055 [QJN69458.1]; HJX81_05445 [QJN69711.1]; HJX81_06960 [QJN69989.1]; HJX81_05530 [QJN69728.1]; HJX81_08265 (AscB) [QJN70229.1]; HJX81_17410 [QJN71881.1]; HJX81_04530 [QJN69540.1]
GH2 (1): HJX81_13420 [QJN71152.1]
GH3 (2): HJX81_08305 (BglX) [QJN70237.1]; HJX81_15880 (NagZ) [QJN71605.1]
GH4 (6): HJX81_23695 [QJN73016.1]; HJX81_14660 [QJN71376.1]; HJX81_22965 [QJN72884.1]; HJX81_15025 [QJN71444.1]; HJX81_12995 [QJN71075.1]; HJX81_00105 [QJN68721.1]
GH5+CBM35 (1): HJX81_05440 [QJN69710.1]
GH8 (2): HJX81_01175 [QJN68913.1]; HJX81_01215 (BcsZ) [QJN68920.1]
GH13 (4): HJX81_22955 (TreC) [QJN72882.1]; HJX81_00935 [QJN68867.1]; HJX81_09100 (AmyA) [QJN70376.1]; HJX81_12265 [QJN70945.1]
GH18 (1): HJX81_15195 [QJN71478.1]
GH23 (6): HJX81_27325 (fragment) [QJN73909.1]; HJX81_24005 [QJN73074.1]; HJX81_09725 (EmtA) [QJN70490.1]; HJX81_03710 (MltC) [QJN69392.1]; HJX81_06670 (MltF) [QJN69931.1]; HJX81_21925 (SltY) [QJN72708.1]
GH23+CBM50+CBM50 (1): HJX81_20725 (MltD) [QJN72491.1]
GH24 (3): HJX81_06230 [QJN69856.1]; HJX81_17125 [QJN71829.1]; HJX81_15440 [QJN71521.1]
GH31 (2): HJX81_00470 (YicI) [QJN68785.1]; HJX81_17385 [QJN71876.1]
GH32 (2): HJX81_19215 [QJN72205.1]; HJX81_04470 [QJN73408.1]
GH36 (1): HJX81_25240 [QJN73290.1]
GH37 (2): HJX81_01280 (TreF) [QJN68931.1]; HJX81_09735 [QJN70492.1]
GH39 (1): HJX81_08625 [QJN70296.1]
GH42 (1): HJX81_19665 [QJN72292.1]
GH43 (1): HJX81_21315 [QJN72591.1]
GH43+CBM91 (2): HJX81_03615 [QJN69375.1]; HJX81_22620 [QJN72824.1]
GH53 (1): HJX81_19670 [QJN72293.1]
GH77 (1): HJX81_01700 (MalQ) [QJN69014.1]
GH78 (1): HJX81_11995 [QJN70896.1]
GH102 (1): HJX81_04895 (MltA) [QJN69608.1]
GH103 (1): HJX81_05620 (MltB) [QJN69746.1]
GH105 (1): HJX81_09265 [QJN70403.1]
GH186 (2): HJX81_16095 (MdoG) [QJN71641.1]; HJX81_11690 [QJN70837.1]
GHnc (3): HJX81_14715 [QJN71387.1]; HJX81_00940 [QJN68868.1]; HJX81_15925 (YceG) [QJN71613.1]
GT1 (1): HJX81_26290 (IroB) [QJN73709.1]
GT2 (10): HJX81_01205 (BcsA) [QJN73384.1]; HJX81_16090 (MdoH) [QJN71640.1]; HJX81_23635 (PgaC) [QJN73004.1]; HJX81_00740 [QJN68831.1]; HJX81_01155 (BcsA) [QJN68909.1]; HJX81_00805 [QJN68844.1]; HJX81_01395 (ArnC) [QJN68954.1]; HJX81_08730 [QJN70315.1]; HJX81_08720 [QJN70313.1]; HJX81_00730 [QJN68829.1]
GT4 (7): HJX81_08655 [QJN70300.1]; HJX81_08725 [QJN70314.1]; HJX81_08630 [QJN73445.1]; HJX81_08620 [QJN73444.1]; HJX81_08660 [QJN70301.1]; HJX81_00745 [QJN68832.1]; HJX81_00750 [QJN68833.1]
GT4+GT2 (1): HJX81_22640 [QJN72827.1]
GT5 (1): HJX81_01650 (GlgA) [QJN69004.1]
GT9 (5): HJX81_00755 (RfaQ) [QJN68834.1]; HJX81_00780 (RfaC) [QJN68839.1]; HJX81_00765 [QJN68836.1]; HJX81_15300 [QJN73525.1]; HJX81_00785 (RfaF) [QJN68840.1]
GT19 (1): HJX81_20880 (LpxB) [QJN72515.1]
GT20 (1): HJX81_09250 (OtsA) [QJN70400.1]
GT26 (1): HJX81_24775 (RffM) [QJN73206.1]
GT28 (1): HJX81_21415 (MurG) [QJN72611.1]
GT30 (1): HJX81_00735 (WaaA) [QJN68830.1]
GT35 (2): HJX81_01695 (MalP) [QJN69013.1]; HJX81_01655 (GlgP) [QJN69005.1]
GT51 (4): HJX81_02535 (MtgA) [QJN69173.1]; HJX81_01795 (MrcA) [QJN69033.1]; HJX81_21035 (MrcB) [QJN72544.1]; HJX81_06835 (PbpC) [QJN69964.1]
GT56 (1): HJX81_24785 [QJN73208.1]
GT73 (1): HJX81_00775 [QJN68838.1]
GT83 (1): HJX81_01410 (ArnT) [QJN68957.1]
GT111+GT8 (1): HJX81_08710 [QJN70311.1]
GT119 (2): HJX81_21420 (FtsW) [QJN72612.1]; HJX81_18355 (MrdB) [QJN72041.1]
GT120 (1): HJX81_24780 (WzyE) [QJN73207.1]
GT121 (1): HJX81_00770 [QJN68837.1]
PL22 (1): HJX81_04435 [QJN69523.1]
CE4 (1): HJX81_12520 (PuuE) [QJN70991.1]
CE4+GH153 (1): HJX81_23630 (PgaB) [QJN73003.1]
CE8 (1): HJX81_17720 [QJN71942.1]
CE9 (1): HJX81_18195 (NagA) [QJN72019.1]
CE11 (1): HJX81_21385 (LpxC) [QJN72605.1]
CBM34+GH13 (1): HJX81_20125 (MalZ) [QJN72382.1]
CBM41+CBM48+GH13 (1): HJX81_21055 (PulA) [QJN72547.1]
CBM48+GH13 (2): HJX81_01640 (GlgX) [QJN69002.1]; HJX81_01635 (GlgB) [QJN69001.1]
CBM50 (4): HJX81_04130 [QJN69471.1]; HJX81_09355 (MepM) [QJN70421.1]; HJX81_05230 (NlpD) [QJN69669.1]; HJX81_12865 (LysM) [QJN71055.1]